# Alanine, aspartate and glutamate metabolism - Methanosalsum zhilinae
KEGG pathway mzh00250
Organism: Methanosalsum zhilinae (Prokaryotes > Archaea > Methanobacteriota > Methanosalsum)
Genes are placed on KEGG's reference pathway by orthology. The organism may not use every step.
Class: Metabolism > Amino acid metabolism

[Reactions]
  Succinate semialdehyde => Succinate. Succinate semialdehyde + NAD+ + H2O <=> Succinate + NADH + H+ (R00713, EC 1.2.1.16). Catalysed by succinate-semialdehyde dehydrogenase / glutarate-semialdehyde dehydrogenase: Mzhil_1056, Mzhil_1980.
  Succinate semialdehyde => Succinate. Succinate semialdehyde + NADP+ + H2O <=> Succinate + NADPH + H+ (R00714, EC 1.2.1.16, 1.2.1.79). Catalysed by succinate-semialdehyde dehydrogenase / glutarate-semialdehyde dehydrogenase: Mzhil_1056, Mzhil_1980.
  L-Glutamate <=> Ammonia + 2-Oxoglutarate. L-Glutamate + NAD+ + H2O <=> 2-Oxoglutarate + Ammonia + NADH + H+ (R00243, EC 1.4.1.3). Catalysed by glutamate dehydrogenase (NAD(P)+): Mzhil_0349.
  L-Glutamate <=> Ammonia + 2-Oxoglutarate. L-Glutamate + NADP+ + H2O <=> 2-Oxoglutarate + Ammonia + NADPH + H+ (R00248, EC 1.4.1.3). Catalysed by glutamate dehydrogenase (NAD(P)+): Mzhil_0349.
  L-Glutamate => L-Glutamine. ATP + L-Glutamate + Ammonia <=> ADP + Orthophosphate + L-Glutamine (R00253, EC 6.3.1.2). Catalysed by glutamine synthetase: Mzhil_0338, Mzhil_0345.
  L-Glutamine => Ammonia + L-Glutamate. L-Glutamine + H2O <=> L-Glutamate + Ammonia (R00256, EC 3.5.1.2, 6.3.5.5). Catalysed by carbamoyl-phosphate synthase large subunit: Mzhil_0659; carbamoyl-phosphate synthase small subunit: Mzhil_0658; phosphoribosylformylglycinamidine synthase subunit PurQ / glutaminase: Mzhil_0440.
  L-Glutamine => Carbamoyl phosphate. 2 ATP + L-Glutamine + HCO3- + H2O <=> 2 ADP + Orthophosphate + L-Glutamate + Carbamoyl phosphate (R00575, EC 6.3.5.5). Catalysed by carbamoyl-phosphate synthase large subunit: Mzhil_0659; carbamoyl-phosphate synthase small subunit: Mzhil_0658.
  L-Glutamine => D-Glucosamine 6-phosphate. L-Glutamine + D-Fructose 6-phosphate <=> L-Glutamate + D-Glucosamine 6-phosphate (R00768, EC 2.6.1.16). Catalysed by glutamine---fructose-6-phosphate transaminase (isomerizing): Mzhil_1655.
  L-Glutamine => 5-Phosphoribosylamine. 5-Phosphoribosylamine + Diphosphate + L-Glutamate <=> L-Glutamine + 5-Phospho-alpha-D-ribose 1-diphosphate + H2O (R01072, EC 2.4.2.14). Catalysed by amidophosphoribosyltransferase: Mzhil_1370.
  Pyruvate => L-Alanine. L-Alanine + NAD+ + H2O <=> Pyruvate + Ammonia + NADH + H+ (R00396, EC 1.4.1.1). Catalysed by alanine dehydrogenase: Mzhil_1578.
  L-Aspartate <=> Oxaloacetate. L-Aspartate + 2-Oxoglutarate <=> Oxaloacetate + L-Glutamate (R00355, EC 2.6.1.1). Catalysed by aspartate aminotransferase: Mzhil_0890, Mzhil_1919.
  L-Aspartate => N6-(1,2-Dicarboxyethyl)-AMP. GTP + IMP + L-Aspartate <=> GDP + Orthophosphate + N6-(1,2-Dicarboxyethyl)-AMP (R01135, EC 6.3.4.4). Catalysed by adenylosuccinate synthase: Mzhil_0530.
  N6-(1,2-Dicarboxyethyl)-AMP => Fumarate. N6-(1,2-Dicarboxyethyl)-AMP <=> Fumarate + AMP (R01083, EC 4.3.2.2). Catalysed by adenylosuccinate lyase: Mzhil_0631.
  L-Aspartate => N-Carbamoyl-L-aspartate. Carbamoyl phosphate + L-Aspartate <=> Orthophosphate + N-Carbamoyl-L-aspartate (R01397, EC 2.1.3.2). Catalysed by aspartate carbamoyltransferase catalytic subunit: Mzhil_0310; aspartate carbamoyltransferase regulatory subunit: Mzhil_0309.
  L-Aspartate => N-(L-Arginino)succinate. ATP + L-Citrulline + L-Aspartate <=> AMP + Diphosphate + N-(L-Arginino)succinate (R01954, EC 6.3.4.5). Catalysed by argininosuccinate synthase: Mzhil_0660.
  N-(L-Arginino)succinate => Fumarate. N-(L-Arginino)succinate <=> Fumarate + L-Arginine (R01086, EC 4.3.2.1). Catalysed by argininosuccinate lyase: Mzhil_1112.
